Nitratiruptor sp. YY08-26

Carbohydrate-active enzymes of this genome, by CAZy family (locus or protein name [GenBank protein]).
Taxonomy ID: 2724900
Lineage: cellular organisms; Bacteria; Pseudomonadati; Campylobacterota; Epsilonproteobacteria; Nautiliales; Nitratiruptoraceae; Nitratiruptor; unclassified Nitratiruptor
Glycoside Hydrolases (GH) in 9 proteins; GlycosylTransferases (GT) in 29 proteins; Carbohydrate Esterases (CE) in 1 proteins; Carbohydrate-Binding Modules (CBM) in 3 proteins

GH23
  NitYY0826_C1022 [BCD66087.1]
GH23+CBM50
  NitYY0826_C0999 [BCD66064.1]
GH57
  NitYY0826_C1137 [BCD66197.1]
  NitYY0826_C1136 [BCD66196.1]
GH108
  NitYY0826_C0624 [BCD65697.1]
GH114
  NitYY0826_C1956 (fragment) [BCD67001.1]
GH135
  NitYY0826_C1539 [BCD66592.1]
GHnc
  NitYY0826_C0078 [BCD65178.1]
GT2
  NitYY0826_C1505 (fragment) [BCD66559.1]
  NitYY0826_P18 [BCD67113.1]
  NitYY0826_C1436 [BCD66494.1]
  NitYY0826_C0876 [BCD65944.1]
  NitYY0826_C1387 [BCD66445.1]
GT4
  NitYY0826_C1516 [BCD66570.1]
  NitYY0826_C1603 [BCD66656.1]
  NitYY0826_C0943 [BCD66010.1]
  NitYY0826_C1602 [BCD66655.1]
  NitYY0826_C1432 [BCD66490.1]
  NitYY0826_C0925 [BCD65992.1]
GT5
  NitYY0826_C1140 [BCD66200.1]
GT9
  NitYY0826_C1437 [BCD66495.1]
  NitYY0826_C1606 [BCD66659.1]
GT19
  NitYY0826_C1501 [BCD66555.1]
GT26
  NitYY0826_C0948 [BCD66015.1]
GT28
  NitYY0826_C1698 [BCD66749.1]
GT30
  NitYY0826_C1673 [BCD66726.1]
GT35
  NitYY0826_C1133 [BCD66193.1]
  NitYY0826_C1130 [BCD66190.1]
GT39
  NitYY0826_P21 [BCD67116.1]
GT51
  NitYY0826_C1688 [BCD66739.1]
GT66
  NitYY0826_C1435 [BCD66493.1]
  NitYY0826_C1039 [BCD66104.1]
GT119
  NitYY0826_C0971 [BCD66037.1]
  NitYY0826_C1697 [BCD66748.1]
GT121
  NitYY0826_C0949 [BCD66016.1]
GTnc
  NitYY0826_C1599 [BCD66652.1]
  NitYY0826_C1438 [BCD66496.1]
CE11
  NitYY0826_C0464 [BCD65539.1]
CBM48
  NitYY0826_C1134 [BCD66194.1]
CBM48+GH13
  NitYY0826_C1141 [BCD66201.1]